A KEGG organism pathway
Organism: Treponema ruminis (Prokaryotes > Bacteria > Spirochaetota > Treponema)
Projected from a reference pathway through KEGG orthologs, so not all of it need apply to this organism.

[Reactions]
UDP-glucose <=> UDP-glucuronate. UDP-glucose + H2O + 2 NAD+ <=> UDP-glucuronate + 2 NADH + 2 H+ (R00286, EC 1.1.1.22). Catalysed by UDPglucose 6-dehydrogenase: DYE50_04660.
D-Xylulose <=> D-Xylulose 5-phosphate. ATP + D-Xylulose <=> ADP + D-Xylulose 5-phosphate (R01639, EC 2.7.1.17). Catalysed by xylulokinase: xylB (DYE50_09275).
D-Glucuronate <=> D-Fructuronate (R01482, EC 5.3.1.12). Catalysed by glucuronate isomerase: DYE50_00145.
D-Galacturonate <=> D-Tagaturonate (R01983, EC 5.3.1.12). Catalysed by glucuronate isomerase: DYE50_00145.
D-Tagaturonate => D-Altronate. D-Altronate + NAD+ <=> D-Tagaturonate + NADH + H+ (R02555, EC 1.1.1.58). Catalysed by tagaturonate reductase: DYE50_00770.
Pectate => 4-(4-Deoxy-alpha-D-gluc-4-enuronosyl)-D-galacturonate. Pectate <=> 4-(4-Deoxy-alpha-D-gluc-4-enuronosyl)-D-galacturonate + Pectate (R02361, EC 4.2.2.9). Catalysed by pectate disaccharide-lyase: DYE50_02030, DYE50_12275.
5-Dehydro-4-deoxy-D-glucuronate <=> (4S)-4,6-Dihydroxy-2,5-dioxohexanoate (R04383, EC 5.3.1.17). Catalysed by 4-deoxy-L-threo-5-hexosulose-uronate ketol-isomerase: DYE50_01480.
D-Ribulose 5-phosphate <=> D-Xylulose 5-phosphate (R01529, EC 5.1.3.1). Catalysed by ribulose-phosphate 3-epimerase: rpe (DYE50_08205).

Name of this pathway: Pentose and glucuronate interconversions - Treponema ruminis
KEGG pathway tri00040
Class: Metabolism > Carbohydrate metabolism
